EMBL GEMs Paenalcaligenes hominis 15S00501: Energy Metabolism
Organism: Paenalcaligenes hominis 15S00501
4 reactions and 2 genes.
The model file names no subsystems; reactions are grouped by the subsystem or pathway that their identifiers have in BiGG, VMH, KEGG or MetaCyc, so a group may be only a fragment of its pathway.

1. Quinon:iron(III) oxidoreductase
   2 Fe3+ [extracellular space] + Ubiquinol [cytosol] => 2 Fe2+ [extracellular space] + 2 H+ [extracellular space] + Ubiquinone [cytosol]

2. NADH dehydrogenase
   3 H+ [cytosol] + NADH [cytosol] + Ubiquinone [cytosol] => NAD+ [cytosol] + 2 H+ [extracellular space] + Ubiquinol [cytosol]
   Genes: WP_077733699.1

3. Cytochrome b Cytochrome c electron transfer
   Ferrocytochrome c C42H53FeN8O6S2 + Ferricytochrome c <=> Ferricytochrome b + Ferrocytochrome C  (cytosol)
   Genes: WP_077734552.1

4. Cytochrome b Menaquinone oxidoreductase
   Menaquinol 8 [cytosol] + 2 Ferricytochrome b [cytosol] => Menaquinone 8 [cytosol] + 2 H+ [periplasm] + 2 Ferrocytochrome c C42H53FeN8O6S2 [cytosol]

Genes: WP_077734552.1, WP_077733699.1